Organism: Azorhizobium caulinodans ORS 571. Proteins placed by automatic annotation (unreviewed entries).

Sub-pathway: 5-oxo-4,5-dihydro-2-furylacetate from catechol
Step 3 of 3: muconolactone Delta-isomerase (EC 5.3.3.4). Genes: AZC_2339 (A8I5Y7)
  (S)-muconolactone = (4,5-dihydro-5-oxofuran-2-yl)-acetate [RHEA:12348]

Pathway: beta-ketoadipate pathway (aromatic compound metabolism) in Azorhizobium caulinodans ORS 571.
